S-adenosyl-L-methionine biosynthesis in Bordetella ansorpii

Class: Amino-acid biosynthesis. Proteins placed by automatic annotation (unreviewed entries).

Sub-pathway: S-adenosyl-L-methionine from L-methionine
Step 1 of 1: methionine adenosyltransferase (EC 2.5.1.6). Genes: metK (SAMEA3906486_01385, A0A157SBC9)
  L-methionine + ATP + H2O = S-adenosyl-L-methionine + phosphate + diphosphate [RHEA:21080]
